Organism: Rattus norvegicus (translated from human by orthology)
Evidence: text mining, prediction, high-throughput screens or automatic expansion of pathway diagrams; not curated as such by hand

Text-mined or predicted regulation:
A0A8I6GFD2 acts on [this gene product] [RLIMS-P; PMID 19095658]
A0A8I6APA0 induces transcription of [this gene product] [ExTRI; PMID 16455805, 17429319, 18299335, 19077665, 23179081]
Esr1 induces transcription of [this gene product] [ExTRI; PMID 15358113, 15499176, 18299335]
Ncor1 induces transcription of [this gene product] [ExTRI; PMID 12072427, 19934400]
Nr0b2 (Nuclear receptor subfamily 0 group B member 2) induces transcription of [this gene product] [ExTRI; PMID 16455805, 22982774]
Bhlhe40 induces transcription of [this gene product] [ExTRI; PMID 22728071]
Foxa1 regulates transcription of [this gene product] [PAZAR, DoRothEA confidence D; PMID 15100175]
Hr induces transcription of [this gene product] [ExTRI; PMID 23845848]
Ncoa2 induces transcription of [this gene product] [ExTRI; PMID 18299335]
Nr2f1 induces transcription of [this gene product] [ExTRI; PMID 9917326]
Nr2f2 (COUP transcription factor 2) induces transcription of [this gene product] [ExTRI; PMID 15523048]
Onecut1 induces transcription of [this gene product] [ExTRI; PMID 23291635]
Thra (Thyroid hormone receptor alpha) induces transcription of [this gene product] [ExTRI; PMID 12130689]
Tp53 (Cellular tumor antigen p53) induces transcription of [this gene product] [ExTRI, PAZAR, DoRothEA confidence D; PMID 23536728]
Transcription factors without a cited paper, each regulates transcription of [this gene product]: A0A8I5ZMQ8, Fos, Gata3, Tfap2c [PAZAR, DoRothEA confidence D]; Tfap2a [RegNetwork, TRED, DoRothEA confidence D]

Target: Cyp3a62
Identifier: A0A0G2K5K4